Organism: Kitasatospora setae KM-6054, genome GCF_000269985.1 (Actinomycetota); 25 of 67 orthologous groups of one pathway present.

- DusA, tRNA-dihydrouridine synthase (COG0042; EC 1.3.1.91): KSE_RS12400 (WP_033258270.1, 368 aa)
- MiaA, tRNA A37 N6-isopentenylltransferase MiaA (COG0324; EC 2.5.1.75): KSE_RS26565 (WP_051055385.1, 326 aa)
- MiaB, tRNA A37 methylthiotransferase MiaB (COG0621; EC 2.8.4.3): KSE_RS26435 (WP_014138419.1, 490 aa), KSE_RS26550 (WP_014138442.1, 496 aa)
- TsaB, tRNA A37 threonylcarbamoyladenosine modification protein TsaB (COG1214): KSE_RS15380 (WP_014136240.1, 215 aa)
- TsaC, tRNA A37 threonylcarbamoyladenosine synthetase subunit TsaC/SUA5/YrdC (COG0009; EC 2.7.7.87): KSE_RS06925 (WP_014134574.1, 206 aa), KSE_RS24715 (WP_014138085.1, 215 aa)
- TsaD, tRNA A37 threonylcarbamoyltransferase TsaD (COG0533; EC 2.3.1.234): KSE_RS15370 (WP_014136238.1, 362 aa)
- TsaE, tRNA A37 threonylcarbamoyladenosine biosynthesis protein TsaE (COG0802): KSE_RS15395 (WP_014136242.1, 170 aa)
- TrmB, tRNA G46 N7-methylase TrmB (COG0220; EC 2.1.1.33): KSE_RS21295 (WP_014137404.1, 276 aa)
- TrmD, tRNA G37 N-methylase TrmD (COG0336; EC 2.1.1.228): KSE_RS25640 (WP_033258660.1, 272 aa)
- MnmA, tRNA U34 2-thiouridine synthase MnmA/TrmU, contains the PP-loop ATPase domain (COG0482; EC 2.8.1.13): KSE_RS25195 (WP_014138181.1, 377 aa)
- PcnB, tRNA nucleotidyltransferase/poly(A) polymerase (COG0617; EC 2.7.7.72): KSE_RS19260 (WP_193365967.1, 476 aa)
- QueE, 7-carboxy-7-deazaguanine synthase NrdG/QueE (COG0602; EC:4.3.99.3): KSE_RS06085 (WP_014134401.1, 228 aa)
- Gcd14, tRNA A58 N-methylase Trm61 (COG2519; EC 2.1.1.220): KSE_RS32915 (WP_014139712.1, 322 aa)
- SpoU, tRNA G18 (ribose-2'-O)-methylase SpoU (COG0566; EC 2.1.1.34): KSE_RS07180 (WP_014134619.1, 267 aa), KSE_RS07420 (WP_014134666.1, 286 aa), KSE_RS17010 (WP_014136558.1, 330 aa), KSE_RS19540 (WP_014137058.1, 219 aa)
- TadA, tRNA(Arg) A34 adenosine deaminase TadA (COG0590; EC 3.5.4.33): KSE_RS13595 (WP_014135888.1, 146 aa), KSE_RS18370 (WP_231873385.1, 143 aa), KSE_RS30465 (WP_014139222.1, 153 aa)
- RluF, tRNA(Tyr)-35 pseudouridylate synthase RluF (COG1187): KSE_RS28465 (WP_014138821.1, 428 aa)
- TilS, tRNA(Ile)-lysidine synthase TilS/MesJ or tRNA-C32 2-thiocytidine synthase TtcA (COG0037; EC 6.3.4.19;EC 2.8.1.-): KSE_RS21595 (WP_014137463.1, 375 aa)
- Trm4, tRNA-C34 or C48 C5-methylase Trm4/Trm9 (COG0144; EC:2.1.1.229;EC 2.1.1.-): KSE_RS06670 (WP_014134523.1, 477 aa)
- TrmA, tRNA/tmRNA/rRNA uracil-C5-methylase, TrmA/RlmC/RlmD family (COG2265; EC 2.1.1.35;EC 2.1.1.189;EC 2.1.1.190): KSE_RS13060 (WP_051055812.1, 444 aa), KSE_RS15355 (WP_014136235.1, 393 aa)
- Dcm, tRNA-C38 C5-methylase DNMT2/TRDMT1 (COG0270; EC 2.1.1.204): KSE_RS17615 (WP_014136681.1, 676 aa), KSE_RS18720 (WP_014136898.1, 433 aa), KSE_RS28630 (WP_014138855.1, 430 aa)
- CmoM, tRNA-U34 5-carboxymethoxyuridine methylase CmoM (COG2227; EC:2.1.1.-): KSE_RS01520 (WP_014133485.1, 264 aa), KSE_RS06300 (WP_269450333.1, 225 aa), KSE_RS10515 (WP_033258106.1, 250 aa), KSE_RS10870 (WP_033258113.1, 236 aa), KSE_RS13015 (WP_014135776.1, 535 aa), KSE_RS16500 (WP_014136457.1, 306 aa), KSE_RS33920 (WP_033260190.1, 267 aa), KSE_RS35460 (WP_033257879.1, 223 aa), KSE_RS37270 (WP_014140581.1, 259 aa)
- TapT, tRNA-U47 aminocarboxypropyltransferase TapT (COG1187; EC:2.5.1.25): KSE_RS28465 (WP_014138821.1, 428 aa)
- TrmR, tRNA 5-hydroxyU34 O-methylase TrmR/YrrM (COG4122; EC 2.1.1.-): KSE_RS05395 (WP_202523525.1, 208 aa), KSE_RS06570 (WP_014134503.1, 202 aa), KSE_RS11805 (WP_014135541.1, 221 aa), KSE_RS23940 (WP_033259115.1, 210 aa), KSE_RS30225 (WP_014139171.1, 191 aa), KSE_RS36365 (WP_014140399.1, 220 aa)
- TruA, tRNA-U38,U39,U40 pseudouridine synthase TruA (COG0101; EC 5.4.99.12): KSE_RS15455 (WP_051055836.1, 301 aa)
- TruB, tRNA-U55 pseudouridine synthase TruB (COG0130; EC 5.4.99.25): KSE_RS26245 (WP_014138384.1, 301 aa)
Not found in this genome: MiaE (COG4445), TcdA (COG1179), Bud32 (COG3642), Pcc1 (COG2892), Trm11 (COG1041), MnmC (COG4121), MnmE (COG0486), MnmG (COG0445), QueA (COG0809), QueC (COG0603), QueD (COG0720), QueFC (COG0780), QueG (COG1600), CCA1 (COG1746), Cgi121 (COG1617), Pus10 (COG1258), SEN2 (COG1676), SelU (COG2603), Tan1 (COG1818), Tgt (COG0343), Thg1 (COG4021), TiaS (COG1571), TmcA (COG1444), TmcAL (COG1323), Trl1 (COG5324), Trm5 (COG2520), Trm7 (COG0293), TrmFO (COG1206), TrmJ (COG0565), CmoB (COG0500), TrmK (COG2384), TrmL (COG0219), TrmN6 (COG4123), TrmO (COG1720), TrmY (COG1901), Trm1 (COG1867), Trm10 (COG2419), Trm14 (COG0116), TruD (COG0585), Tyw1 (COG0731), Tyw3 (COG1590),  (COG2117)

Pathway or system: tRNA modification.
